Proline degradation in Chitinibacter bivalviorum 2T18

Genome GCF_013403565.1 (Betaproteobacteria); 2 of 2 orthologous groups present.

- AdhE, Succinate-semialdehyde dehydrogenase (COG1012; EC 1.2.1.16): HQ393_RS03620 (WP_179357498.1, 485 aa), HQ393_RS03920 (WP_179357547.1, 538 aa), HQ393_RS04670 (WP_179357687.1, 869 aa), HQ393_RS10525 (WP_179355151.1, 478 aa)
  (1) succinate semialdehyde + NADP(+) + H2O = succinate + NADPH + 2 H(+). (2) succinate semialdehyde + NAD(+) + H2O = succinate + NADH + 2 H(+)
- PutA, Proline dehydrogenase (COG0506; EC 1.5.5.2): HQ393_RS02630 (WP_179357316.1, 1167 aa)
  L-proline + a quinone = (S)-1-pyrroline-5-carboxylate + a quinol + H(+)
